MapMan bin: Nutrient uptake > metal homeostasis > copper > uptake transport > copper transporter (COPT)
Species: Elaeis guineensis
Database: MapMan bin assignment (PLAZA 5.0)
Identifier: 25.4.3.2.1
Parent bin: Nutrient uptake > metal homeostasis > copper > uptake transport

Genes assigned to this bin (6):
p5.00_sc00055_p0087, p5.00_sc00084_p0096, p5.00_sc00087_p0006, p5.00_sc00087_p0007, p5.00_sc00245_p0019, p5.00_sc14646_p0001
